Pyridoxal 5'-phosphate salvage in Couchioplanes caeruleus subsp. caeruleus

Class: Cofactor metabolism. Proteins placed by automatic annotation (unreviewed entries).

Sub-pathway: pyridoxal 5'-phosphate from pyridoxine 5'-phosphate
Step 1 of 1: pyridoxal 5'-phosphate synthase (EC 1.4.3.5). Genes: pdxH (BG844_19910, A0A1K0FIJ7)
  pyridoxine 5'-phosphate + O2 = pyridoxal 5'-phosphate + H2O2 [RHEA:15149]
  pyridoxamine 5'-phosphate + O2 + H2O = pyridoxal 5'-phosphate + H2O2 + NH4(+) [RHEA:15817]
